Nitrate reduction (assimilation) in Acinetobacter boissieri

Class: Nitrogen metabolism. Proteins placed by automatic annotation (unreviewed entries).

Other members. Genes: SAMN05421733_10937 (A0A1G6ITS1)
